Gluconeogenesis in Photobacterium andalusiense

Class: Carbohydrate biosynthesis. Proteins placed by automatic annotation (unreviewed entries).

Member: pyruvate, water dikinase (EC 2.7.9.2). Genes: ppsA_2 (PAND9192_00630, A0A1Y6MA88)
  pyruvate + ATP + H2O = phosphoenolpyruvate + AMP + phosphate + 2 H(+) [RHEA:11364]
Member: glucose-6-phosphate isomerase (EC 5.3.1.9). Genes: pgi (PAND9192_03269, A0A1Y6MMD0)
  alpha-D-glucose 6-phosphate = beta-D-fructose 6-phosphate [RHEA:11816]
Member: triose-phosphate isomerase (EC 5.3.1.1). Genes: tpiA (PAND9192_02953, A0A1Y6MKS4)
  D-glyceraldehyde 3-phosphate = dihydroxyacetone phosphate [RHEA:18585]
Member: phosphoenolpyruvate carboxykinase (ATP) (EC 4.1.1.49). Genes: pckA (PAND9192_03428, A0A1Y6MN53)
  oxaloacetate + ATP = phosphoenolpyruvate + ADP + CO2 [RHEA:18617]
